RIPK1-mediated regulated necrosis

Organism: Sus scrofa
Source: Reactome R-SSC-5213460; GO: necroptotic process (GO:0070266)

Inferred computationally, by protein orthology, from the curated human pathway; names of forms and residue numbers follow that pathway's proteins.

Parent pathway: Regulated Necrosis
Contains the pathways:
- Regulation of necroptotic cell death

References, PMID: 12181749, 31712266, 32561730, 24452471, 11101870, 19498109, 10521396, 32234780, 23612963, 17644308, 23410748, 24098568, 29445128, 21737330, 22265413, 10969767, 31553902, 24773756, 24507727, 19524512, 18408713, 22123964, 24059293, 22421439, 28666573, 34750357, 19524513, 24012422, 29681455, 32561735, 24557836, 16408008, 30509860, 27999433, 34999730, 24703947

Steps, following the curated links (steps without a link are placed after those that make their inputs):

Reaction 1: RIPK1 is phosphorylated
Reaction: RIPK1:RIPK3 + ATP → ADP + p-S-RIPK1:RIPK3
Location: cytosol
Catalysed by: RIPK1:RIPK3, protein serine/threonine kinase activity (active unit: RIPK1) (EC 2.7.11.-)
Inhibitors (-): RIPK1:RIPK3:sorafenib, ponatinib, pazopanib
Where:
  RIPK1:RIPK3 = complex of RIPK1, RIPK3
  p-S-RIPK1:RIPK3 = complex of phospho-RIPK1 {O-phospho-L-serine at 166}, RIPK3
  RIPK1:RIPK3:sorafenib, ponatinib, pazopanib = complex of sorafenib, ponatinib, RIPK1:RIPK3
  sorafenib, ponatinib = any of AP24534, sorafenib, GW 78603
  AP24534 = ponatinib [Guide to Pharmacology:5890]
  sorafenib = sorafenib [Guide to Pharmacology:5711]
  GW 78603 = pazopanib [Guide to Pharmacology:5698]
References, PMID: 30420664, 28661484, 11101870, 25801023, 11734559, 18408713, 19524512, 29464983, 24059293, 19524513, 25801024, 25996294, 26344099, 30988283, 32269263, 30146158
Leads to: step 3

Reaction 2: RIPK3 is phosphorylated
Reaction: 2 ATP + p-S-RIPK1:RIPK3 → 2 ADP + p-S166-RIPK1:p-S199,227-RIPK3
Location: cytosol
Catalysed by: RIPK1:RIPK3, protein serine/threonine kinase activity (active unit: RIPK1) (EC 2.7.11.-)
Inhibitors (-): RIPK1:RIPK3:sorafenib, ponatinib, pazopanib
Where:
  p-S166-RIPK1:p-S199,227-RIPK3 = complex of phospho-RIPK1 {O-phospho-L-serine at 166}, p-S199,227-RIPK3
  p-S199,227-RIPK3: with O-phospho-L-serine at 199, O-phospho-L-serine at 227
References, PMID: 22265413, 28661484, 30131368, 24902899, 11101870, 24902904, 11734559, 25459880, 18408713, 19524512, 29464983, 24059293, 23612963, 19524513, 29681455, 25996294, 24557836
Leads to: step 3, step 4

Reaction 3: RIPK1:RIPK3 oligomerizes to form amyloid-like fibrils
Reaction: p-S166-RIPK1:p-S199,227-RIPK3 → p-S-RIPK1:p-S199,227-RIPK3 oligomer
Location: cytosol
References, PMID: 29681455, 30131368, 24902899, 24902904, 22817896
Leads to: step 4

Reaction 4: RIPK1:RIPK3 oligomer binds MLKL
Reaction: p-S-RIPK1:p-S199,227-RIPK3 oligomer + 4 MLKL → (RIPK1:RIPK3)oligomer:4xMLKL
Location: cytosol
Where:
  (RIPK1:RIPK3)oligomer:4xMLKL = complex of p-S-RIPK1:p-S199,227-RIPK3 oligomer, 4 MLKL
References, PMID: 31712266, 32561730, 22265413, 31553902, 24095729, 32234780, 29930286, 22421439, 24434512, 23612963, 24012422, 24813885, 25288762, 25220470, 26868910, 24366341, 32561735, 23835476, 24316671, 30509860, 29445128, 27999433, 26024392, 24703947
Leads to: step 5

Reaction 5: RIPK3 phosphorylates MLKL
Reaction: (RIPK1:RIPK3)oligomer:4xMLKL + 8 ATP → 8 ADP + (p-S-RIPK1:p-S199,227-RIPK3) oligomer:4xp-T357,S358-MLKL
Location: cytosol
Catalysed by: (RIPK1:RIPK3)oligomer:4xMLKL, protein serine/threonine kinase activity (active unit: p-S199,227-RIPK3) (EC 2.7.11.-)
Where:
  (p-S-RIPK1:p-S199,227-RIPK3) oligomer:4xp-T357,S358-MLKL = complex of 4 phospho-MLKL {O-phospho-L-serine at 358, O-phospho-L-threonine at 357}, p-S-RIPK1:p-S199,227-RIPK3 oligomer
References, PMID: 31712266, 32561730, 22265413, 31553902, 32234780, 29930286, 22421439, 23612963, 24012422, 26283547, 24366341, 32561735, 23835476, 24316671, 26024392, 29445128, 27999433, 30509860, 24703947
Leads on, in another pathway, to: MLKL binds ITCH (in Regulation of necroptotic cell death)

Reaction 6: MLKL binds PIPs
Reaction: p-S-RIPK1:p-S199,227-RIPK3:p-T357,S358-MLKL oligomer [cytosol] + PIPs [plasma membrane] → RIP1:RIP3:MLKL oligomer:PIPs [plasma membrane]
Inhibitors (-): p-S-RIPK1:p-S199,227-RIPK3:p-T357,S358-MLKL oligomer:FLOT1:FLOT2 [plasma membrane] | p-S-RIPK1:p-S199,227-RIPK3:p-T357,S358-MLKL oligomer:PDCD6IP:SDCBP [cytosol]
Where:
  p-S-RIPK1:p-S199,227-RIPK3:p-T357,S358-MLKL oligomer = complex of p-S-RIPK1:p-S199,227-RIPK3 oligomer, p-T357,S358-MLKL oligomer
  PIPs = any of PIP3, PIP2, PI4P
  PIP3 = 1-phosphatidyl-1D-myo-inositol 3,4,5-trisphosphate(7-)
  PIP2 = 1-phosphatidyl-1D-myo-inositol 4,5-bisphosphate(5-)
  PI4P = 1-phosphatidyl-1D-myo-inositol 4-phosphate
  RIP1:RIP3:MLKL oligomer:PIPs = complex of p-S-RIPK1:p-S199,227-RIPK3:p-T357,S358-MLKL oligomer, PIPs
  p-S-RIPK1:p-S199,227-RIPK3:p-T357,S358-MLKL oligomer:FLOT1:FLOT2 = complex of p-S-RIPK1:p-S199,227-RIPK3:p-T357,S358-MLKL oligomer, FLOT1:FLOT2
  FLOT1:FLOT2 = complex of FLOT2, FLOT1
  p-S-RIPK1:p-S199,227-RIPK3:p-T357,S358-MLKL oligomer:PDCD6IP:SDCBP = complex of p-S-RIPK1:p-S199,227-RIPK3:p-T357,S358-MLKL oligomer, PDCD6IP, SDCBP
References, PMID: 24813885, 25220470, 28388412, 26853145, 28650960, 24316671, 31138766, 28666573, 24703947

Participating genes (sub-pathways included) (25): BIRC2, CASP8, CDC37, FADD, FAS, FASLG, FLOT1, FLOT2, HSP90AA1, ITCH, MLKL, PDCD6IP, PELI1, PIAP, RIPK1, RIPK3, RPS27A, SDCBP, STUB1, TRADD, TRAF2, UBA52, UBC, UBE2L3, XIAP